superpathway of cholesterol biosynthesis

Organism: Mus musculus
Source: MouseCyc (gene list; steps from MetaCyc)
The source copy stores no step order; order and directions below are inferred from shared metabolites.

Reactions in order:
1. 2 acetyl-CoA <=> acetoacetyl-CoA + coenzyme A (EC 2.3.1.16, 2.3.1.9; ACETYL-COA-ACETYLTRANSFER-RXN)
2. acetoacetyl-CoA + H2O + acetyl-CoA => H+ + coenzyme A + (S)-3-hydroxy-3-methylglutaryl-CoA (EC 2.3.3.10; HYDROXYMETHYLGLUTARYL-COA-SYNTHASE-RXN)
3. 2 H+ + 2 NADPH + (S)-3-hydroxy-3-methylglutaryl-CoA <=> 2 NADP+ + coenzyme A + (R)-mevalonate (EC 1.1.1.34; 1.1.1.34-RXN)
4. (R)-mevalonate + ATP <=> H+ + (R)-5-phosphomevalonate + ADP (EC 2.7.1.36; MEVALONATE-KINASE-RXN)
5. (R)-5-phosphomevalonate + ATP <=> (R)-mevalonate diphosphate + ADP (EC 2.7.4.2; PHOSPHOMEVALONATE-KINASE-RXN)
6. (R)-mevalonate diphosphate + ATP => phosphate + CO2 + 3-methylbut-3-en-1-yl diphosphate + ADP (EC 4.1.1.33; DIPHOSPHOMEVALONTE-DECARBOXYLASE-RXN)
7. 3-methylbut-3-en-1-yl diphosphate <=> prenyl diphosphate (EC 5.3.3.2; IPPISOM-RXN)
8. prenyl diphosphate + 3-methylbut-3-en-1-yl diphosphate => geranyl diphosphate + diphosphate (EC 2.5.1.1; GPPSYN-RXN)
   follows step 6
9. geranyl diphosphate + 3-methylbut-3-en-1-yl diphosphate => (2E,6E)-farnesyl diphosphate + diphosphate (EC 2.5.1.10; FPPSYN-RXN)
   follows step 6
10. 2 (2E,6E)-farnesyl diphosphate => presqualene diphosphate + diphosphate (EC 2.5.1.103; RXN-12263)
11. presqualene diphosphate + NAD(P)H + H+ => squalene + NAD(P)+ + diphosphate (EC 2.5.1.21; RXN66-281)
12. squalene + dioxygen + a reduced [NADPH-hemoprotein reductase] => (3S)-2,3-epoxy-2,3-dihydrosqualene + H2O + an oxidized [NADPH-hemoprotein reductase] (EC 1.14.14.17; SQUALENE-MONOOXYGENASE-RXN)
13. (3S)-2,3-epoxy-2,3-dihydrosqualene => lanosterol (EC 5.4.99.7; LANOSTEROL-SYNTHASE-RXN)
14. lanosterol + 3 dioxygen + 3 reduced [NADPH-hemoprotein reductase] => 4,4-dimethyl-cholesta-8,14,24-trienol + formate + 3 oxidized [NADPH-hemoprotein reductase] + 4 H2O + H+ (EC 1.14.14.154; RXN3O-130)
15. 4,4-dimethyl-cholesta-8,14,24-trienol + NADPH + H+ => 4,4-dimethylzymosterol + NADP+ (EC 1.3.1.70; RXN66-306)
16. 4,4-dimethylzymosterol + 3 dioxygen + 6 ferrocytochrome b5 + 5 H+ => 4α-carboxy-4β-methyl-5α-cholesta-8,24-dien-3β-ol + 6 ferricytochrome b5 + 4 H2O (EC 1.14.18.9; RXN-13712)
17. 4α-carboxy-4β-methyl-5α-cholesta-8,24-dien-3β-ol + NAD(P)+ => 3-dehydro-4-methylzymosterol + NAD(P)H + CO2 (EC 1.1.1.170; RXN66-313)
18. H+ + 3-dehydro-4-methylzymosterol + NADPH => 4α-methyl-zymosterol + NADP+ (EC 1.1.1.270; RXN66-314)
19. 4α-methyl-zymosterol + 3 dioxygen + 6 ferrocytochrome b5 + 5 H+ => 4α-carboxy-5α-cholesta-8,24-dien-3β-ol + 6 ferricytochrome b5 + 4 H2O (EC 1.14.18.9; RXN-13709)
20. 4α-carboxy-5α-cholesta-8,24-dien-3β-ol + NAD(P)+ => zymosterone + NAD(P)H + CO2 (EC 1.1.1.170; RXN66-318)
21. H+ + zymosterone + NADPH => zymosterol + NADP+ (EC 1.1.1.270; RXN66-319)
22. 5α-cholesta-7,24-dien-3β-ol => zymosterol (EC 5.3.3.5; RXN66-320)
23. lathosterol + NADP+ <=> 5α-cholesta-7,24-dien-3β-ol + NADPH + H+ (EC 1.3.1.72; RXN66-321)
24. lanosterol + NADPH <=> 24,25-dihydrolanosterol + NADP+ (EC 1.3.1.72; RXN66-10)
   follows step 13
25. 24,25-dihydrolanosterol + 3 dioxygen + 3 reduced [NADPH-hemoprotein reductase] => 4,4-dimethyl-5-α-cholesta-8,14-dien-3-β-ol + formate + 4 H2O + 3 oxidized [NADPH-hemoprotein reductase] + H+ (EC 1.14.14.154; RXN-13707)
26. 4,4-dimethyl-5α-cholesta-8-en-3-β-ol + NADP+ <=> H+ + 4,4-dimethyl-5-α-cholesta-8,14-dien-3-β-ol + NADPH (EC 1.3.1.70; RXN66-14)
27. 4,4-dimethyl-5α-cholesta-8-en-3-β-ol + 3 dioxygen + 6 ferrocytochrome b5 + 5 H+ => 4α-carboxy-4β-methyl-5α-cholesta-8-en-3β-ol + 6 ferricytochrome b5 + 4 H2O (EC 1.14.18.9; RXN-13711)
28. 4α-carboxy-4β-methyl-5α-cholesta-8-en-3β-ol + NAD(P)+ <=> 4α-methyl-5α-cholesta-8-en-3-one + NAD(P)H + CO2 (EC 1.1.1.170; RXN66-18)
29. 4α-methyl-cholesta-8-enol + NADP+ <=> 4α-methyl-5α-cholesta-8-en-3-one + NADPH + H+ (EC 1.1.1.270; RXN66-19)
30. 4α-methyl-cholesta-8-enol + 3 dioxygen + 6 ferrocytochrome b5 + 5 H+ => 4α-carboxy-5α-cholesta-8-en-3β-ol + 6 ferricytochrome b5 + 4 H2O (EC 1.14.18.9; RXN-13710)
31. 4α-carboxy-5α-cholesta-8-en-3β-ol + NAD(P)+ => 5α-cholesta-8-en-3-one + CO2 + NAD(P)H (EC 1.1.1.170; RXN66-23)
32. zymostenol + NADP+ <=> H+ + 5α-cholesta-8-en-3-one + NADPH (EC 1.1.1.270; RXN66-24)
33. zymostenol <=> lathosterol (EC 5.3.3.5; RXN66-25)
34. lathosterol + 2 ferrocytochrome b5 + dioxygen + 2 H+ => 7-dehydrocholesterol + 2 ferricytochrome b5 + 2 H2O (EC 1.14.19.20; 1.14.21.6-RXN)
   follows step 23
35. 7-dehydrocholesterol + NADPH + H+ => cholesterol + NADP+ (EC 1.3.1.21; RXN66-323)
36. 5α-cholesta-7,24-dien-3β-ol + 2 ferrocytochrome b5 + dioxygen + 2 H+ => 7-dehydrodesmosterol + 2 ferricytochrome b5 + 2 H2O (EC 1.14.19.20; RXN-11887)
   follows step 22
37. 7-dehydrodesmosterol + NADPH + H+ => desmosterol + NADP+ (EC 1.3.1.21; RXN66-27)
38. desmosterol + NADPH + H+ => cholesterol + NADP+ (EC 1.3.1.72; RXN66-28)

Genes (14): Fntb, Ggps1, Fdps, Nudt12, Idi2, Idi1, Mvd, Pmvk, Mvk, Hmgcs1, Hmgcr, Hmgcs2, Acat2, Acat1

Identifier: PWY66-5
Pathway class: Sterol Biosynthesis
Sub-pathways: trans, trans-farnesyl diphosphate biosynthesis; epoxysqualene biosynthesis; zymosterol biosynthesis; mevalonate pathway I (eukaryotes and bacteria)
Expected taxonomic range: Metazoa
Key reactions: farnesyl diphosphate synthase; mevalonate diphosphate decarboxylase; 3-hydroxy-3methylglutary-CoA reductase
References: PMID 9291139, 11969204, 11519011

Summary (from the reference record of this pathway):
The sequence of reactions in the cholesterol biosynthetic pathway may vary. This superpathway gives an overview of three possible routes of cholesterol biosynthesis. These routes exist because reduction of the carbon 24,25 double bond on the hydrocarbon side chain of the sterol ring structure by sterol Δ24-reductase can occur at multiple points in the pathway, giving rise to different intermediates. These intermediates, with or without a double bond in the hydrocarbon side chain, can serve as substrates for the other enzymes in the pathway. However, there is evidence that the preferred point of carbon 24,25 double bond reduction is directly after the isomerization of zymosterol [PMID 9291139], as shown in pathway cholesterol biosynthesis I. In [PMID 11519011] and reviewed in [PMID 11969204].
